cAMP and cAMP-inhibited cGMP 3',5'-cyclic phosphodiesterase 10A (Pde10a, UniProt Q9QYJ5)

Organism: Rattus norvegicus
EC: 3.1.4.17; 3.1.4.35
Copies in the complex: 2

Function:
Plays a role in signal transduction by regulating the intracellular concentration of cyclic nucleotides. Can hydrolyze both cAMP and cGMP, but has higher affinity for cAMP and is more efficient with cAMP as substrate.

Reactions catalysed:
Guanosine 2',3'-cyclic phosphate  + Water => Guanosine monophosphate